A KEGG organism pathway
Organism: Corynebacterium wankanglinii (Prokaryotes > Bacteria > Actinomycetota > Corynebacterium)
Projected from a reference pathway through KEGG orthologs, so not all of it need apply to this organism.

Reactions:
  UDP-N-acetyl-3-(1-carboxyvinyl)-D-glucosamine => UDP-N-acetylmuramate. UDP-N-acetylmuramate + NAD+ <=> UDP-N-acetyl-3-(1-carboxyvinyl)-D-glucosamine + NADH + H+ (R03191, EC 1.3.1.98). Catalysed by UDP-N-acetylmuramate dehydrogenase: IA203_01755.
  UDP-N-acetylmuramate => UDP-N-acetylmuramoyl-L-alanine. ATP + UDP-N-acetylmuramate + L-Alanine <=> ADP + Orthophosphate + UDP-N-acetylmuramoyl-L-alanine (R03193, EC 6.3.2.8). Catalysed by UDP-N-acetylmuramate--alanine ligase: IA203_08200.
  UDP-N-acetylmuramoyl-L-alanine => UDP-N-acetylmuramoyl-L-alanyl-D-glutamate. ATP + UDP-N-acetylmuramoyl-L-alanine + D-Glutamate <=> ADP + Orthophosphate + UDP-N-acetylmuramoyl-L-alanyl-D-glutamate (R02783, EC 6.3.2.9). Catalysed by UDP-N-acetylmuramoylalanine--D-glutamate ligase: IA203_08215.
  UDP-N-acetylmuramoyl-L-alanyl-gamma-D-glutamyl-L-lysine + D-Alanyl-D-alanine => UDPMurNAc(oyl-L-Ala-D-gamma-Glu-L-Lys-D-Ala-D-Ala). ATP + UDP-N-acetylmuramoyl-L-alanyl-gamma-D-glutamyl-L-lysine + D-Alanyl-D-alanine <=> ADP + Orthophosphate + UDPMurNAc(oyl-L-Ala-D-gamma-Glu-L-Lys-D-Ala-D-Ala) (R04573, EC 6.3.2.10). Catalysed by UDP-N-acetylmuramoyl-tripeptide--D-alanyl-D-alanine ligase: IA203_08225.
  UDPMurNAc(oyl-L-Ala-D-gamma-Glu-L-Lys-D-Ala-D-Ala) + di-trans,poly-cis-Undecaprenyl phosphate => MurAc(oyl-L-Ala-D-gamma-Glu-L-Lys-D-Ala-D-Ala)-diphospho-undecaprenol. UDPMurNAc(oyl-L-Ala-D-gamma-Glu-L-Lys-D-Ala-D-Ala) + di-trans,poly-cis-Undecaprenyl phosphate <=> UMP + MurAc(oyl-L-Ala-D-gamma-Glu-L-Lys-D-Ala-D-Ala)-diphospho-undecaprenol (R05629, EC 2.7.8.13). Catalysed by phospho-N-acetylmuramoyl-pentapeptide-transferase: IA203_08220.
  MurAc(oyl-L-Ala-D-gamma-Glu-L-Lys-D-Ala-D-Ala)-diphospho-undecaprenol => Undecaprenyl-diphospho-N-acetylmuramoyl-(N-acetylglucosamine)-L-alanyl-gamma-D-glutamyl-L-lysyl-D-alanyl-D-alanine. MurAc(oyl-L-Ala-D-gamma-Glu-L-Lys-D-Ala-D-Ala)-diphospho-undecaprenol + UDP-N-acetyl-alpha-D-glucosamine <=> Undecaprenyl-diphospho-N-acetylmuramoyl-(N-acetylglucosamine)-L-alanyl-gamma-D-glutamyl-L-lysyl-D-alanyl-D-alanine + UDP (R05662, EC 2.4.1.227). Catalysed by UDP-N-acetylglucosamine--N-acetylmuramyl-(pentapeptide) pyrophosphoryl-undecaprenol N-acetylglucosamine transferase: IA203_08205.
  Undecaprenyl-diphospho-N-acetylmuramoyl-(N-acetylglucosamine)-L-alanyl-gamma-D-glutamyl-L-lysyl-D-alanyl-D-alanine => Undecaprenyl-diphospho-N-acetylmuramoyl-(N-acetylglucosamine)-L-alanyl-D-isoglutaminyl-L-lysyl-D-alanyl-D-alanine. ATP + Undecaprenyl-diphospho-N-acetylmuramoyl-(N-acetylglucosamine)-L-alanyl-gamma-D-glutamyl-L-lysyl-D-alanyl-D-alanine + Ammonia <=> ADP + Orthophosphate + Undecaprenyl-diphospho-N-acetylmuramoyl-(N-acetylglucosamine)-L-alanyl-D-isoglutaminyl-L-lysyl-D-alanyl-D-alanine (R05030, EC 6.3.5.13). Catalysed by lipid II isoglutaminyl synthase (glutamine-hydrolysing): IA203_01325.
  UDP-N-acetylmuramoyl-L-alanyl-D-glutamate => UDP-N-acetylmuramoyl-L-alanyl-gamma-D-glutamyl-meso-2,6-diaminopimelate. ATP + UDP-N-acetylmuramoyl-L-alanyl-D-glutamate + meso-2,6-Diaminoheptanedioate <=> ADP + Orthophosphate + UDP-N-acetylmuramoyl-L-alanyl-gamma-D-glutamyl-meso-2,6-diaminopimelate (R02788, EC 6.3.2.13). Catalysed by UDP-N-acetylmuramoyl-L-alanyl-D-glutamate--2,6-diaminopimelate ligase: IA203_08230.
  UDP-N-acetylmuramoyl-L-alanyl-gamma-D-glutamyl-meso-2,6-diaminopimelate + D-Alanyl-D-alanine => UDP-N-acetylmuramoyl-L-alanyl-D-glutamyl-6-carboxy-L-lysyl-D-alanyl-D-alanine. ATP + UDP-N-acetylmuramoyl-L-alanyl-gamma-D-glutamyl-meso-2,6-diaminopimelate + D-Alanyl-D-alanine <=> ADP + Orthophosphate + UDP-N-acetylmuramoyl-L-alanyl-D-glutamyl-6-carboxy-L-lysyl-D-alanyl-D-alanine (R04617, EC 6.3.2.10). Catalysed by UDP-N-acetylmuramoyl-tripeptide--D-alanyl-D-alanine ligase: IA203_08225.
  UDP-N-acetylmuramoyl-L-alanyl-D-glutamyl-6-carboxy-L-lysyl-D-alanyl-D-alanine + di-trans,poly-cis-Undecaprenyl phosphate => Undecaprenyl-diphospho-N-acetylmuramoyl-L-alanyl-D-glutamyl-meso-2,6-diaminopimeloyl-D-alanyl-D-alanine. UDP-N-acetylmuramoyl-L-alanyl-D-glutamyl-6-carboxy-L-lysyl-D-alanyl-D-alanine + di-trans,poly-cis-Undecaprenyl phosphate <=> UMP + Undecaprenyl-diphospho-N-acetylmuramoyl-L-alanyl-D-glutamyl-meso-2,6-diaminopimeloyl-D-alanyl-D-alanine (R05630, EC 2.7.8.13). Catalysed by phospho-N-acetylmuramoyl-pentapeptide-transferase: IA203_08220.
  Undecaprenyl-diphospho-N-acetylmuramoyl-L-alanyl-D-glutamyl-meso-2,6-diaminopimeloyl-D-alanyl-D-alanine => Undecaprenyl-diphospho-N-acetylmuramoyl-(N-acetylglucosamine)-L-alanyl-D-glutamyl-meso-2,6-diaminopimeloyl-D-alanyl-D-alanine. Undecaprenyl-diphospho-N-acetylmuramoyl-L-alanyl-D-glutamyl-meso-2,6-diaminopimeloyl-D-alanyl-D-alanine + UDP-N-acetyl-alpha-D-glucosamine <=> Undecaprenyl-diphospho-N-acetylmuramoyl-(N-acetylglucosamine)-L-alanyl-D-glutamyl-meso-2,6-diaminopimeloyl-D-alanyl-D-alanine + UDP (R05032, EC 2.4.1.227). Catalysed by UDP-N-acetylglucosamine--N-acetylmuramyl-(pentapeptide) pyrophosphoryl-undecaprenol N-acetylglucosamine transferase: IA203_08205.
  UDP-N-acetyl-3-(1-carboxyvinyl)-D-glucosamine => UDP-N-acetylmuramate. UDP-N-acetylmuramate + NADP+ <=> UDP-N-acetyl-3-(1-carboxyvinyl)-D-glucosamine + NADPH + H+ (R03192, EC 1.3.1.98). Catalysed by UDP-N-acetylmuramate dehydrogenase: IA203_01755.
  D-Alanine <=> D-Alanyl-D-alanine. ATP + 2 D-Alanine <=> ADP + Orthophosphate + D-Alanyl-D-alanine (R01150, EC 6.3.2.4). Catalysed by D-alanine-D-alanine ligase: IA203_05895.
  trans,trans-Farnesyl diphosphate => di-trans,poly-cis-Undecaprenyl diphosphate. trans,trans-Farnesyl diphosphate + 8 Isopentenyl diphosphate <=> di-trans,poly-cis-Undecaprenyl diphosphate + 8 Diphosphate (R06447, EC 2.5.1.31). Catalysed by undecaprenyl diphosphate synthase: IA203_08995.
  di-trans,poly-cis-Undecaprenyl diphosphate => di-trans,poly-cis-Undecaprenyl phosphate. di-trans,poly-cis-Undecaprenyl diphosphate + H2O <=> di-trans,poly-cis-Undecaprenyl phosphate + Orthophosphate (R05627, EC 3.6.1.27). Catalysed by undecaprenyl-diphosphatase: IA203_06595.

Other genes on the map:
  IA203_00860: FtsW/RodA/SpoVE family cell cycle protein [K03588; EC 2.4.99.28]
  IA203_08210: cell division protein FtsW [K03588; EC 2.4.99.28]
  IA203_00855: penicillin-binding protein 2 [K05364]
  IA203_02930: D-alanyl-D-alanine carboxypeptidase [K07258; EC 3.4.16.4]

Name of this pathway: Peptidoglycan biosynthesis - Corynebacterium wankanglinii
KEGG pathway cwk00550
Class: Metabolism > Glycan biosynthesis and metabolism

Peptidoglycan is a macromolecule made of long aminosugar strands cross-linked by short peptides. It forms the cell wall in bacteria surrounding the cytoplasmic membrane. The glycan strands are typically comprised of repeating N-acetylglucosamine (GlcNAc) and N-acetylmuramic acid (MurNAc) disaccharides. Each MurNAc is linked to a peptide of three to five amino acid residues. Disaccharide subunits are first assembled on the cytoplasmic side of the bacterial membrane on a polyisoprenoid anchor (lipid I and II). Polymerization of disaccharide subunits by transglycosylases and cross-linking of glycan strands by transpeptidases occur on the other side of the membrane. Bacterial cell wall biosynthesis inhibitors form a major class of antibiotics.
